Organism: Marinicella litoralis. Proteins placed by automatic annotation (unreviewed entries).

Sub-pathway: S-adenosyl-L-methionine from L-methionine
Step 1 of 1: methionine adenosyltransferase (EC 2.5.1.6). Genes: metK (C8D91_2110, A0A4R6XQB9)
  L-methionine + ATP + H2O = S-adenosyl-L-methionine + phosphate + diphosphate [RHEA:21080]

Pathway: S-adenosyl-L-methionine biosynthesis (amino-acid biosynthesis) in Marinicella litoralis.
